Alanine, aspartate and glutamate metabolism - Brevibacillus formosus
KEGG pathway bfm00250
Organism: Brevibacillus formosus (Prokaryotes > Bacteria > Bacilli > Brevibacillus)
Projected from a reference pathway through KEGG orthologs, so not all of it need apply to this organism.
Class: Metabolism > Amino acid metabolism

## GABA (gamma-Aminobutyrate) shunt (module M00027, partly present)
(1) L-Glutamate => 4-Aminobutanoate. Reaction R00261. No gene is listed for this step.
(2) 4-Aminobutanoate <=> Succinate semialdehyde. 4-Aminobutanoate + 2-Oxoglutarate <=> Succinate semialdehyde + L-Glutamate (R01648, EC 2.6.1.19). Catalysed by 4-aminobutyrate aminotransferase / (S)-3-amino-2-methylpropionate transaminase / 5-aminovalerate transaminase: BP422_24345.
(3) Succinate semialdehyde => Succinate. Succinate semialdehyde + NAD+ + H2O <=> Succinate + NADH + H+ (R00713, EC 1.2.1.16). Catalysed by succinate-semialdehyde dehydrogenase / glutarate-semialdehyde dehydrogenase: gabD (BP422_20685). Alternatively: Succinate semialdehyde + NADP+ + H2O <=> Succinate + NADPH + H+ (R00714, EC 1.2.1.16, 1.2.1.79). Catalysed by succinate-semialdehyde dehydrogenase / glutarate-semialdehyde dehydrogenase: gabD.

## Further reactions
* L-Glutamate <=> Ammonia + 2-Oxoglutarate. L-Glutamate + NAD+ + H2O <=> 2-Oxoglutarate + Ammonia + NADH + H+ (R00243, EC 1.4.1.2). Catalysed by glutamate dehydrogenase: BP422_07375, BP422_29595.
* L-Glutamate <=> Ammonia + 2-Oxoglutarate. L-Glutamate + NADP+ + H2O <=> 2-Oxoglutarate + Ammonia + NADPH + H+ (R00248, EC 1.4.1.13). Catalysed by glutamate synthase (NADPH) large chain: BP422_08835.
* L-Glutamine + 2-Oxoglutarate => L-Glutamate. 2 L-Glutamate + NADP+ <=> L-Glutamine + 2-Oxoglutarate + NADPH + H+ (R00114, EC 1.4.1.13). Catalysed by glutamate synthase (NADPH) large chain: BP422_08835.
* L-Glutamate => L-Glutamine. ATP + L-Glutamate + Ammonia <=> ADP + Orthophosphate + L-Glutamine (R00253, EC 6.3.1.2). Catalysed by glutamine synthetase: BP422_12195, BP422_20410.
* L-Glutamine => Ammonia + L-Glutamate. L-Glutamine + H2O <=> L-Glutamate + Ammonia (R00256, EC 3.5.1.2, 6.3.5.5). Catalysed by glutaminase: BP422_06470, BP422_08895; carbamoyl-phosphate synthase large subunit: BP422_14205, BP422_16915, BP422_22510; carbamoyl-phosphate synthase small subunit: BP422_14210, BP422_22515; phosphoribosylformylglycinamidine synthase subunit PurQ / glutaminase: BP422_28630.
* L-Glutamine => Carbamoyl phosphate. 2 ATP + L-Glutamine + HCO3- + H2O <=> 2 ADP + Orthophosphate + L-Glutamate + Carbamoyl phosphate (R00575, EC 6.3.5.5). Catalysed by carbamoyl-phosphate synthase large subunit: BP422_14205, BP422_16915, BP422_22510; carbamoyl-phosphate synthase small subunit: BP422_14210, BP422_22515.
* L-Glutamine => D-Glucosamine 6-phosphate. L-Glutamine + D-Fructose 6-phosphate <=> L-Glutamate + D-Glucosamine 6-phosphate (R00768, EC 2.6.1.16). Catalysed by glutamine---fructose-6-phosphate transaminase (isomerizing): BP422_01940, BP422_26840.
* L-Glutamine => 5-Phosphoribosylamine. 5-Phosphoribosylamine + Diphosphate + L-Glutamate <=> L-Glutamine + 5-Phospho-alpha-D-ribose 1-diphosphate + H2O (R01072, EC 2.4.2.14). Catalysed by amidophosphoribosyltransferase: BP422_28640.
* (S)-1-Pyrroline-5-carboxylate <=> L-Glutamate. (S)-1-Pyrroline-5-carboxylate + NAD+ + 2 H2O <=> L-Glutamate + NADH + H+ (R00707, EC 1.2.1.88). Catalysed by 1-pyrroline-5-carboxylate dehydrogenase: BP422_28905.
* (S)-1-Pyrroline-5-carboxylate <=> L-Glutamate. (S)-1-Pyrroline-5-carboxylate + NADP+ + 2 H2O <=> L-Glutamate + NADPH + H+ (R00708, EC 1.2.1.88). Catalysed by 1-pyrroline-5-carboxylate dehydrogenase: BP422_28905.
* Pyruvate => L-Alanine. L-Alanine + NAD+ + H2O <=> Pyruvate + Ammonia + NADH + H+ (R00396, EC 1.4.1.1). Catalysed by alanine dehydrogenase: BP422_20460.
* L-Aspartate => Oxaloacetate. L-Aspartate + H2O + Oxygen <=> Oxaloacetate + Ammonia + Hydrogen peroxide (R00357, EC 1.4.3.16, 1.4.3.2). Catalysed by L-aspartate oxidase: BP422_25990; L-amino-acid oxidase: BP422_15240.
* L-Asparagine => L-Aspartate. L-Asparagine + H2O <=> L-Aspartate + Ammonia (R00485, EC 3.5.1.1). Catalysed by L-asparaginase: BP422_07380.
* L-Aspartate => Fumarate. L-Aspartate <=> Fumarate + Ammonia (R00490, EC 4.3.1.1). Catalysed by aspartate ammonia-lyase: BP422_13760.
* L-Aspartate <=> L-Asparagine. ATP + L-Aspartate + L-Glutamine + H2O <=> AMP + Diphosphate + L-Asparagine + L-Glutamate (R00578, EC 6.3.5.4). Catalysed by asparagine synthase (glutamine-hydrolysing): BP422_05130, BP422_15305.
* L-Aspartate => N6-(1,2-Dicarboxyethyl)-AMP. GTP + IMP + L-Aspartate <=> GDP + Orthophosphate + N6-(1,2-Dicarboxyethyl)-AMP (R01135, EC 6.3.4.4). Catalysed by adenylosuccinate synthase: BP422_24995.
* N6-(1,2-Dicarboxyethyl)-AMP => Fumarate. N6-(1,2-Dicarboxyethyl)-AMP <=> Fumarate + AMP (R01083, EC 4.3.2.2). Catalysed by adenylosuccinate lyase: BP422_28335.
* L-Aspartate => N-Carbamoyl-L-aspartate. Carbamoyl phosphate + L-Aspartate <=> Orthophosphate + N-Carbamoyl-L-aspartate (R01397, EC 2.1.3.2). Catalysed by aspartate carbamoyltransferase catalytic subunit: BP422_14220.
* L-Aspartate => N-(L-Arginino)succinate. ATP + L-Citrulline + L-Aspartate <=> AMP + Diphosphate + N-(L-Arginino)succinate (R01954, EC 6.3.4.5). Catalysed by argininosuccinate synthase: BP422_22485.
* N-(L-Arginino)succinate => Fumarate. N-(L-Arginino)succinate <=> Fumarate + L-Arginine (R01086, EC 4.3.2.1). Catalysed by argininosuccinate lyase: BP422_18260, BP422_22480.

## Compounds on the reference map, across all species
Ammonia; Pyruvate; L-Glutamate; 2-Oxoglutarate; Oxaloacetate; L-Alanine; Succinate; L-Aspartate; L-Glutamine; Fumarate; L-Asparagine; Citrate; Carbamoyl phosphate; Succinate semialdehyde; 4-Aminobutanoate; D-Glucosamine 6-phosphate; D-Aspartate; N-Carbamoyl-L-aspartate; 2-Oxoglutaramate; N-Acetyl-L-aspartate; 2-Oxosuccinamate; 5-Phosphoribosylamine; N-(L-Arginino)succinate; N6-(1,2-Dicarboxyethyl)-AMP; (S)-1-Pyrroline-5-carboxylate; N-Acetylaspartylglutamate; beta-Citryl-L-glutamate; N-Acetylaspartylglutamylglutamate

## Related pathways
* Glycolysis / Gluconeogenesis; Citrate cycle (TCA cycle); Arginine biosynthesis; Purine metabolism; Pyrimidine metabolism; Glycine, serine and threonine metabolism; Monobactam biosynthesis; Lysine biosynthesis; Arginine and proline metabolism; Histidine metabolism; beta-Alanine metabolism; Cyanoamino acid metabolism; D-Amino acid metabolism; Glutathione metabolism; Amino sugar and nucleotide sugar metabolism; Pyruvate metabolism; Glyoxylate and dicarboxylate metabolism; Butanoate metabolism; C5-Branched dibasic acid metabolism; Nicotinate and nicotinamide metabolism; Pantothenate and CoA biosynthesis; Porphyrin metabolism; Nitrogen metabolism
